Organism: Ancylobacter novellus DSM 506. Proteins placed by automatic annotation (unreviewed entries).

Sub-pathway: pyridoxine 5'-phosphate from D-erythrose 4-phosphate
Step 4 of 5: 4-hydroxythreonine-4-phosphate dehydrogenase (EC 1.1.1.262). Genes: pdxA (Snov_1092, D7A738)
  4-(phosphooxy)-L-threonine + NAD(+) = 3-amino-2-oxopropyl phosphate + CO2 + NADH [RHEA:32275]
Step 5 of 5: pyridoxine 5'-phosphate synthase (EC 2.6.99.2). Genes: pdxJ (Snov_1633, D7AAD5)
  3-amino-2-oxopropyl phosphate + 1-deoxy-D-xylulose 5-phosphate = pyridoxine 5'-phosphate + phosphate + 2 H2O + H(+) [RHEA:15265]

Pathway: pyridoxine 5'-phosphate biosynthesis (cofactor biosynthesis) in Ancylobacter novellus DSM 506.
